# Selenocompound metabolism - Thermus sp. CCB_US3_UF1
KEGG pathway thc00450
Organism: Thermus sp. CCB_US3_UF1 (Prokaryotes > Bacteria > Deinococcota > Thermus)
The steps and any description are KEGG's general ones. This genome's genes are matched to them by orthology.
Class: Metabolism > Metabolism of other amino acids

Reactions
L-Selenocysteine => L-Alanine + Hydrogen selenide. L-Selenocysteine + Reduced acceptor <=> Hydrogen selenide + L-Alanine + Acceptor (R03599, EC 4.4.1.16). Catalysed by cysteine desulfurase / selenocysteine lyase: TCCBUS3UF1_19500.
Selenate => Adenylyl selenate. ATP + Selenate <=> Diphosphate + Adenylyl selenate (R04929, EC 2.7.7.4). Catalysed by sulfate adenylyltransferase: TCCBUS3UF1_13540.
L-Selenocysteine => L-Selenocystathionine. O-Phosphorylhomoserine + L-Selenocysteine <=> L-Selenocystathionine + Orthophosphate (R04944, EC 2.5.1.48). Catalysed by cystathionine gamma-synthase: TCCBUS3UF1_6140.
L-Selenocystathionine => Selenohomocysteine. L-Selenocystathionine + H2O <=> Selenohomocysteine + Ammonia + Pyruvate (R04941, EC 4.4.1.13). Catalysed by cysteine-S-conjugate beta-lyase: TCCBUS3UF1_3830.
Selenohomocysteine => L-Selenomethionine. Selenohomocysteine + 5-Methyltetrahydropteroyltri-L-glutamate <=> L-Selenomethionine + Tetrahydropteroyltri-L-glutamate (R09365, EC 2.1.1.13, 2.1.1.14). Catalysed by 5-methyltetrahydrofolate--homocysteine methyltransferase: TCCBUS3UF1_10800; 5-methyltetrahydropteroyltriglutamate--homocysteine methyltransferase: TCCBUS3UF1_2110.
L-Selenomethionine => Selenomethionyl-tRNA(Met). ATP + L-Selenomethionine + tRNA(Met) <=> AMP + Diphosphate + Selenomethionyl-tRNA(Met) (R04773, EC 6.1.1.10). Catalysed by methionyl-tRNA synthetase: TCCBUS3UF1_15850.
L-Selenocysteine => L-Selenocystathionine. O-Succinyl-L-homoserine + L-Selenocysteine <=> L-Selenocystathionine + Succinate (R04946, EC 2.5.1.48). Catalysed by cystathionine gamma-synthase: TCCBUS3UF1_6140.
Selenite => Hydrogen selenide. Hydrogen selenide + 3 NADP+ + 3 H2O <=> Selenite + 3 NADPH + 5 H+ (R03596, EC 1.8.1.9). Catalysed by thioredoxin reductase (NADPH): TCCBUS3UF1_21820, TCCBUS3UF1_3900.
Methylselenic acid => Methaneselenol. 2 NADPH + 2 H+ + Methylselenic acid <=> 2 NADP+ + 2 H2O + Methaneselenol (R09372, EC 1.8.1.9). Catalysed by thioredoxin reductase (NADPH): TCCBUS3UF1_21820, TCCBUS3UF1_3900.
